Glycerophospholipid metabolism in Aeropyrum pernix (strain ATCC 700893 / DSM 11879 / JCM 9820 / NBRC 100138 / K1)
Subsystem of Path2Models BMID000000142009, a genome-scale metabolic model of Aeropyrum pernix (strain ATCC 700893 / DSM 11879 / JCM 9820 / NBRC 100138 / K1). It holds 10 reactions and 7 genes.
The model assigns no subsystems; reactions are grouped by the KEGG pathway of their KEGG reaction, so a group may be only a fragment of its pathway. Arrows are two-way because the pipeline did not curate directions.

1. sn-Glycero-3-phosphoethanolamine glycerophosphohydrolase (MNXR2803_i), EC 3.1.4.2, 3.1.4.46
   H2O + sn-glycero-3-phosphoethanolamine zwitterion <-> H(+) + ethanolamine + sn-glycerol 3-phosphate(2-)  (intracellular)
   Genes: APE_RS00945

2. sn-Glycerol-3-phosphate:(acceptor) 2-oxidoreductase (MNXR55514_i), EC 1.1.5.3, 1.1.99.5
   H(+) + sn-glycerol 3-phosphate(2-) + FAD <-> H(+) + FADH2 + glycerone phosphate  (intracellular)
   Genes: APE_0309_1

3. sn-Glycerol-1-phosphate:NADP 2-oxidoreductase (MNXR6571_i), EC 1.1.1.261
   H(+) + NADPH + glycerone phosphate <-> sn-glycerol 1-phosphate(2-) + NADP(+)  (intracellular)
   Genes: MetaCyc_GJD6_396_MONOMER

4. Geranylgeranyl diphosphate:sn-glyceryl phosphate geranylgeranyltransferase (MNXR57044_i), EC 2.5.1.41
   diphosphate(3-) + sn-3-O-(geranylgeranyl)glycerol 1-phosphate(2-) <-> sn-glycerol 1-phosphate(2-) + Geranylgeranyl diphosphate  (intracellular)
   Genes: MetaCyc_GJD6_1065_MONOMER

5. Geranylgeranyl diphosphate:sn-3-O-(geranylgeranyl)glycerol 1-phosphate geranylgeranyltransferase (MNXR57045_i), EC 2.5.1.42
   Geranylgeranyl diphosphate + sn-3-O-(geranylgeranyl)glycerol 1-phosphate(2-) <-> diphosphate(3-) + 2,3-bis-O-(geranylgeranyl)glycerol 1-phosphate(2-)  (intracellular)
   Genes: MetaCyc_GJD6_113_MONOMER

6. CTP:2,3-bis-O-(geranylgeranyl)-sn-glycerol-1-phosphate cytidylyltransferase (MNXR1091_i), EC 2.7.7.67
   H(+) + diphosphate(3-) + CDP-2,3-bis-O-(geranylgeranyl)-sn-glycerol <-> H(+) + 2,3-bis-O-(geranylgeranyl)glycerol 1-phosphate(2-) + CTP(3-)  (intracellular)

7. sn-Glycero-3-phosphocholine glycerophosphohydrolase (MNXR2802_i), EC 3.1.4.2, 3.1.4.46
   H2O + L-alpha-glycerophosphocholine <-> H(+) + sn-glycerol 3-phosphate(2-) + choline  (intracellular)
   Genes: APE_RS00945

8. CDP-diacylglycerol:sn-glycerol-3-phosphate 3-phosphatidyltransferase (MNXR1099_i), EC 2.7.8.5
   H(+) + CMP + 3-(3-sn-phosphatidyl)-sn-glycerol 1-phosphate <-> a CDP-diacylglycerol + sn-glycerol 3-phosphate(2-)  (intracellular)
   Genes: APE_1526_1

9. Phosphatidylethanolamine 2-acylhydrolase (MNXR56216_i), EC 3.1.1.4
   H2O + sn-glycero-3-phosphoethanolamine zwitterion <-> H(+) + fatty acid anion + 1-acyl-sn-glycero-3-phosphoethanolamine  (intracellular)
   Genes: MetaCyc_GJD6_1568_MONOMER

10. Phosphatidylcholine 2-acylhydrolase (MNXR59236_i), EC 3.1.1.4
   H(+) + fatty acid anion + 1-acylglycerophosphocholine <-> H(+) + a 1,2-diacyl-sn-glycero-3-phosphocholine + H2O  (intracellular)
   Genes: MetaCyc_GJD6_1568_MONOMER

Genes: APE_RS00945, APE_0309_1, APE_1526_1, MetaCyc_GJD6_1568_MONOMER, MetaCyc_GJD6_396_MONOMER, MetaCyc_GJD6_1065_MONOMER, MetaCyc_GJD6_113_MONOMER